Organism: Burkholderia seminalis. Proteins placed by automatic annotation (unreviewed entries).

Member: 2-oxopent-4-enoate hydratase (EC 4.2.1.80). Genes: mhpD (DT99_021795, A0A8A8DCV7)
  (S)-4-hydroxy-2-oxopentanoate = (2Z)-2-hydroxypenta-2,4-dienoate + H2O [RHEA:22580]
Other members. Genes: fahA (DT99_004035, A0A8A8D467), DT99_024170 (A0A8A8D714), hpaH (DT99_022405, A0A8A8DDT7)

Pathway: urate degradation (purine metabolism) in Burkholderia seminalis.
